# One carbon pool by folate - Cyprinus carpio (common carp)
KEGG pathway ccar00670
Organism: Cyprinus carpio (common carp) (Eukaryotes > Animals > Fishes > Cypriniformes)
Genes are placed on KEGG's reference pathway by orthology. The organism may not use every step.
Class: Metabolism > Metabolism of cofactors and vitamins

C1-unit interconversion, eukaryotes (module M00141, complete in this genome)
Step 1: Tetrahydrofolate <=> 5,10-Methylenetetrahydrofolate. 5,10-Methylenetetrahydrofolate + Glycine + H2O <=> Tetrahydrofolate + L-Serine (R00945, EC 2.1.2.1). Catalysed by glycine hydroxymethyltransferase: 109051580, 109113413, 122136526.
Step 2: 5,10-Methylenetetrahydrofolate <=> 5,10-Methenyltetrahydrofolate. 5,10-Methylenetetrahydrofolate + NADP+ <=> 5,10-Methenyltetrahydrofolate + NADPH (R01220, EC 1.5.1.5). Catalysed by methylenetetrahydrofolate dehydrogenase (NADP+) / methenyltetrahydrofolate cyclohydrolase / formyltetrahydrofolate synthetase: mthfd1a (109061507), mthfd1b (109107607). Alternatively: 5,10-Methylenetetrahydrofolate + NAD+ <=> 5,10-Methenyltetrahydrofolate + NADH (R01218, EC 1.5.1.15). Catalysed by methylenetetrahydrofolate dehydrogenase(NAD+) / 5,10-methenyltetrahydrofolate cyclohydrolase: mthfd2l (109071082), mthfd2 (109074171), 109075210, 109080159.
Step 3: 5,10-Methenyltetrahydrofolate <=> 10-Formyltetrahydrofolate. 5,10-Methenyltetrahydrofolate + H2O <=> 10-Formyltetrahydrofolate + H+ (R01655, EC 3.5.4.9). Catalysed by methylenetetrahydrofolate dehydrogenase (NADP+) / methenyltetrahydrofolate cyclohydrolase / formyltetrahydrofolate synthetase: mthfd1a, mthfd1b; methylenetetrahydrofolate dehydrogenase(NAD+) / 5,10-methenyltetrahydrofolate cyclohydrolase: mthfd2l, mthfd2, 109075210, 109080159.
Step 4: 10-Formyltetrahydrofolate <=> Tetrahydrofolate. Tetrahydrofolate + Formate + ATP <=> ADP + Orthophosphate + 10-Formyltetrahydrofolate (R00943, EC 6.3.4.3). Catalysed by methylenetetrahydrofolate dehydrogenase (NADP+) / methenyltetrahydrofolate cyclohydrolase / formyltetrahydrofolate synthetase: mthfd1a, mthfd1b; monofunctional C1-tetrahydrofolate synthase, mitochondrial: mthfd1l (109091713), 109113007, 122144723.

Methionine degradation (module M00035, complete in this genome)
Step 1: L-Methionine => S-Adenosyl-L-methionine. Orthophosphate + Diphosphate + S-Adenosyl-L-methionine <=> ATP + L-Methionine + H2O (R00177, EC 2.5.1.6). Catalysed by S-adenosylmethionine synthetase: mat2al (109046214), 109052063, 109052064, 109055017, mat2b (109059449), 109066125, 109111013, mat2ab (122137516), 122139400.
Step 2: S-Adenosyl-L-methionine => S-Adenosyl-L-homocysteine. S-Adenosyl-L-methionine + DNA cytosine <=> S-Adenosyl-L-homocysteine + 5-Methylcytosine in DNA (R04858, EC 2.1.1.37). Catalysed by DNA (cytosine-5)-methyltransferase 1: 109081278, 109081279; DNA (cytosine-5)-methyltransferase 3: dnmt3ab (109061124), 109065302, 109073495, 109113058.
Step 3: S-Adenosyl-L-homocysteine => L-Homocysteine. S-Adenosyl-L-homocysteine + H2O <=> Adenosine + L-Homocysteine (R00192, EC 3.13.2.1). Catalysed by adenosylhomocysteinase: 109050695, ahcyl2a (109050697), ahcyl1 (109071503), ahcyl2b (109076022), 109082446, ahcy (109091124), 109094629.
Step 4: L-Serine + L-Homocysteine => L-Cystathionine. L-Serine + L-Homocysteine <=> L-Cystathionine + H2O (R01290, EC 4.2.1.22). Catalysed by cystathionine beta-synthase: 109048102, 109054956, 109055014, cbsb (109055023), 109090457.

Betaine biosynthesis, choline => betaine (module M00555, complete in this genome)
Step 1: Choline => Betaine aldehyde. Choline + Acceptor <=> Betaine aldehyde + Reduced acceptor (R01025, EC 1.1.99.1). Catalysed by choline dehydrogenase: chdh (109098383).
Step 2: Betaine aldehyde => Betaine. Betaine aldehyde + NAD+ + H2O <=> Betaine + NADH + 2 H+ (R02565, EC 1.2.1.8). Catalysed by aldehyde dehydrogenase family 7 member A1: aldh7a1 (109097311). Alternatively: Betaine aldehyde + NADP+ + H2O <=> Betaine + NADPH + 2 H+ (R02566, EC 1.2.1.8). Catalysed by aldehyde dehydrogenase family 7 member A1: aldh7a1.

Betaine metabolism, animals, betaine => glycine (module M00974, complete in this genome)
Step 1: Betaine => N,N-Dimethylglycine. Betaine + L-Homocysteine <=> N,N-Dimethylglycine + L-Methionine (R02821, EC 2.1.1.5). Catalysed by betaine-homocysteine S-methyltransferase: bhmt (109046108), 122141253.
Step 2: N,N-Dimethylglycine => Sarcosine. N,N-Dimethylglycine + Tetrahydrofolate + Electron-transferring flavoprotein <=> Sarcosine + 5,10-Methylenetetrahydrofolate + Reduced electron-transferring flavoprotein (R01565, EC 1.5.8.4). Catalysed by dimethylglycine dehydrogenase: dmgdh (109046308).
Step 3: Sarcosine => Glycine. Sarcosine + Tetrahydrofolate + Electron-transferring flavoprotein <=> Glycine + 5,10-Methylenetetrahydrofolate + Reduced electron-transferring flavoprotein (R00611, EC 1.5.8.3). Catalysed by sarcosine dehydrogenase: sardh (109052549), 109064274.

Further reactions
* L-Cystathionine => L-Cysteine. L-Cystathionine + H2O <=> L-Cysteine + Ammonia + 2-Oxobutanoate (R01001, EC 4.4.1.1). Catalysed by cystathionine gamma-lyase: 109063744, cth (109104396), 122133984.
* 5-Methyltetrahydrofolate <=> Tetrahydrofolate. 5-Methyltetrahydrofolate + L-Homocysteine <=> Tetrahydrofolate + L-Methionine (R00946, EC 2.1.1.13). Catalysed by 5-methyltetrahydrofolate--homocysteine methyltransferase: mtr (109110559).
* Tetrahydrofolate <=> 5,10-Methylenetetrahydrofolate. [Protein]-S8-aminomethyldihydrolipoyllysine + Tetrahydrofolate <=> Dihydrolipoylprotein + 5,10-Methylenetetrahydrofolate + Ammonia (R04125, EC 2.1.2.10). Catalysed by glycine cleavage system T protein (aminomethyltransferase): 109094921, 109110595.
* 5,10-Methylenetetrahydrofolate => 5-Methyltetrahydrofolate. 5-Methyltetrahydrofolate + NADP+ <=> 5,10-Methylenetetrahydrofolate + NADPH + H+ (R01224, EC 1.5.1.53). Catalysed by methylenetetrahydrofolate reductase (NADPH): 109092734.
* 5,10-Methylenetetrahydrofolate <=> Dihydrofolate. dUMP + 5,10-Methylenetetrahydrofolate <=> Dihydrofolate + dTMP (R02101, EC 2.1.1.45). Catalysed by thymidylate synthase: 109093895.
* Dihydrofolate <=> Tetrahydrofolate. Tetrahydrofolate + NAD+ <=> Dihydrofolate + NADH + H+ (R00936, EC 1.5.1.3). Catalysed by dihydrofolate reductase: dhfr (109073571), 109083565, zgc:153031 (109109948).
* Dihydrofolate <=> Tetrahydrofolate. Tetrahydrofolate + NADP+ <=> Dihydrofolate + NADPH + H+ (R00939, EC 1.5.1.3). Catalysed by dihydrofolate reductase: dhfr, 109083565, zgc:153031.
* 5,10-Methenyltetrahydrofolate => Folinic acid. Folinic acid <=> 5,10-Methenyltetrahydrofolate + H2O (R02300, EC 2.1.2.10). Catalysed by glycine cleavage system T protein (aminomethyltransferase): 109094921, 109110595.
* Folinic acid => 5,10-Methenyltetrahydrofolate. ATP + Folinic acid + H+ <=> ADP + Orthophosphate + 5,10-Methenyltetrahydrofolate (R02301, EC 6.3.3.2). Catalysed by 5-formyltetrahydrofolate cyclo-ligase: mthfs (109055118), 109055134.
* 5,10-Methenyltetrahydrofolate <=> 5-Formiminotetrahydrofolate. 5-Formiminotetrahydrofolate + H+ <=> 5,10-Methenyltetrahydrofolate + Ammonia (R02302, EC 4.3.1.4). Catalysed by glutamate formiminotransferase / formiminotetrahydrofolate cyclodeaminase: ftcd (109046911).
* 5-Formiminotetrahydrofolate <=> Tetrahydrofolate. 5-Formiminotetrahydrofolate + L-Glutamate <=> Tetrahydrofolate + N-Formimino-L-glutamate (R02287, EC 2.1.2.5). Catalysed by glutamate formiminotransferase / formiminotetrahydrofolate cyclodeaminase: ftcd.
* 5,10-Methenyltetrahydrofolate => Tetrahydrofolate. 5'-Phosphoribosylglycinamide + 5,10-Methenyltetrahydrofolate + H2O <=> 5'-Phosphoribosyl-N-formylglycinamide + Tetrahydrofolate (R04326, EC 2.1.2.2). Catalysed by phosphoribosylamine--glycine ligase / phosphoribosylglycinamide formyltransferase / phosphoribosylformylglycinamidine cyclo-ligase: gart (109111132).
* Folinic acid => Tetrahydrofolate. Folinic acid + L-Glutamate <=> Tetrahydrofolate + N-Formyl-L-glutamate (R03189, EC 2.1.2.5). Catalysed by glutamate formiminotransferase / formiminotetrahydrofolate cyclodeaminase: ftcd.
* 10-Formyltetrahydrofolate => Tetrahydrofolate. 10-Formyltetrahydrofolate + NADP+ + H2O <=> Tetrahydrofolate + CO2 + NADPH + H+ (R00941, EC 1.5.1.6). Catalysed by formyltetrahydrofolate dehydrogenase: 109056019, 109056022, aldh1l1 (109106415).
* 10-Formyltetrahydrofolate <=> Tetrahydrofolate. 10-Formyltetrahydrofolate + 5'-Phosphoribosylglycinamide <=> Tetrahydrofolate + 5'-Phosphoribosyl-N-formylglycinamide (R04325, EC 2.1.2.2). Catalysed by phosphoribosylamine--glycine ligase / phosphoribosylglycinamide formyltransferase / phosphoribosylformylglycinamidine cyclo-ligase: gart.
* 10-Formyltetrahydrofolate <=> Tetrahydrofolate. 10-Formyltetrahydrofolate + 1-(5'-Phosphoribosyl)-5-amino-4-imidazolecarboxamide <=> Tetrahydrofolate + 1-(5'-Phosphoribosyl)-5-formamido-4-imidazolecarboxamide (R04560, EC 2.1.2.3). Catalysed by phosphoribosylaminoimidazolecarboxamide formyltransferase / IMP cyclohydrolase: atic (109049282), 122140343.
* Glycine + S-Adenosyl-L-methionine => Sarcosine + S-Adenosyl-L-homocysteine. S-Adenosyl-L-methionine + Glycine <=> S-Adenosyl-L-homocysteine + Sarcosine (R00367, EC 2.1.1.20). Catalysed by glycine N-methyltransferase: 109106978, gnmt (109106984).
* L-Homocysteine => L-Methionine. S-Methyl-L-methionine + L-Homocysteine <=> 2 L-Methionine (R11063, EC 2.1.1.10). Catalysed by homocysteine S-methyltransferase: 109079292, 109079294.
* Folate => Tetrahydrofolate. Tetrahydrofolate + 2 NAD+ <=> Folate + 2 NADH + 2 H+ (R00937, EC 1.5.1.3). Catalysed by dihydrofolate reductase: dhfr, 109083565, zgc:153031.
* Folate => Tetrahydrofolate. Tetrahydrofolate + 2 NADP+ <=> Folate + 2 NADPH + 2 H+ (R00940, EC 1.5.1.3). Catalysed by dihydrofolate reductase: dhfr, 109083565, zgc:153031.
* Folate <=> Dihydrofolate. Dihydrofolate + NAD+ <=> Folate + NADH + H+ (R02235, EC 1.5.1.3). Catalysed by dihydrofolate reductase: dhfr, 109083565, zgc:153031.
* Folate <=> Dihydrofolate. Dihydrofolate + NADP+ <=> Folate + NADPH + H+ (R02236, EC 1.5.1.3). Catalysed by dihydrofolate reductase: dhfr, 109083565, zgc:153031.

Other genes on the map
* 109062881: glycine dehydrogenase (decarboxylating), mitochondrial-like [K00281; EC 1.4.4.2]
* gldc (109110447): glycine dehydrogenase (decarboxylating), mitochondrial [K00281; EC 1.4.4.2]
* 109068193: dihydrolipoyl dehydrogenase [K00382; EC 1.8.1.4]
* dldh (109079692): LOW QUALITY PROTEIN: dihydrolipoyl dehydrogenase, mitochondrial [K00382; EC 1.8.1.4]
* 109088742: glycine cleavage system H protein [K02437]
* 109097556: glycine cleavage system H protein [K02437]
* gcshb (109109261): glycine cleavage system protein H (aminomethyl carrier), b [K02437]
* 122148610: glycine cleavage system H protein [K02437]

Modules complete in this genome
* Methionine degradation (M00035)
* C1-unit interconversion, eukaryotes (M00141)
* Cysteine biosynthesis, homocysteine + serine => cysteine (M00338)
* Betaine biosynthesis, choline => betaine (M00555)
* Glycine cleavage system (M00621)
* Betaine metabolism, animals, betaine => glycine (M00974)
